Organism: Trichoderma simmonsii. Proteins placed by automatic annotation (unreviewed entries).

Sub-pathway: (S)-3-hydroxy-3-methylglutaryl-CoA from 3-isovaleryl-CoA
Step 2 of 3: methylcrotonoyl-CoA carboxylase (EC 6.4.1.4). Genes: H0G86_002861 (A0A8G0L7G6)
  3-methylbut-2-enoyl-CoA + hydrogencarbonate + ATP = 3-methyl-(2E)-glutaconyl-CoA + ADP + phosphate + H(+) [RHEA:13589]

Pathway: L-leucine degradation (amino-acid degradation) in Trichoderma simmonsii.
